Lipids in Sphingomonas hankookensis CN3
Subsystem of EMBL GEMs Sphingomonas hankookensis CN3, a genome-scale metabolic model of Sphingomonas hankookensis CN3. It holds 6 reactions and 3 genes.
The model file names no subsystems; reactions are grouped by the subsystem or pathway that their identifiers have in BiGG, VMH, KEGG or MetaCyc, so a group may be only a fragment of its pathway.

1. Acetyl CoA C acyltransferase  decanoyl CoA (ACACT5r_1), EC 2.3.1.16
   Acetyl-CoA + Decanoyl CoA <=> 3-Oxododecanoyl-CoA + CoA  (cytosol)
   Genes: WP_066694087.1

2. Acetyl CoA C acyltransferase  dodecanoyl CoA (ACACT6r_1)
   Acetyl-CoA + Dodecanoyl CoA n C120CoA <=> 3-Oxotetradecanoyl-CoA + CoA  (cytosol)
   Genes: WP_066694087.1

3. Acyl CoA dehydrogenase  2 methylbutnoyl CoA (ACOAD20), EC 1.3.99.2
   O2 + 2 2-Methylbutanoyl-CoA => 2 H2O + 2 Trans-2-Methylbut-2-enoyl-CoA  (cytosol)
   Genes: WP_066691380.1

4. Acyl CoA dehydrogenase  decanoyl CoA (ACOAD4_1), EC 1.1.1, 1.3.99.3
   NAD+ + Decanoyl CoA <=> Trans-Dec-2-enoyl-CoA + H+ + NADH  (cytosol)
   Genes: WP_066691380.1

5. Acyl CoA dehydrogenase  dodecanoyl CoA (ACOAD5_1)
   NAD+ + Dodecanoyl CoA n C120CoA <=> H+ + NADH + Trans Dodec 2 enoyl CoA  (cytosol)
   Genes: WP_066691380.1

6. 3 hydroxyacyl CoA dehydrogenase (HACOADr)
   NAD+ + 3-Hydroxy-2-methylpropanoate => H+ + NADH + S Methylmalonate semialdehyde  (cytosol)
   Genes: WP_066694044.1